Protein biosynthesis > ribosome biogenesis > small ribosomal subunit (SSU) > SSU proteome > component RPS13
Sorghum bicolor, MapMan bin assignment (PLAZA 5.0)

Identifier: 17.1.3.1.14
Parent bin: Protein biosynthesis > ribosome biogenesis > small ribosomal subunit (SSU) > SSU proteome

Genes assigned to this bin (3):
- LOC8055671 (40S ribosomal protein S13-1)
- LOC8066103 (40S ribosomal protein S13)
- LOC8066106 (40S ribosomal protein S13)
